A KEGG organism pathway
Organism: Candidatus Liberibacter americanus (Prokaryotes > Bacteria > Alphaproteobacteria > Liberibacter)
Derived from the reference map by orthology, which does not show that the pathway is active here.

## Reactions
L-Alanine <=> D-Alanine (R00401, EC 5.1.1.1). Catalysed by alanine racemase: alr (lam_344).
D-Alanine => D-Alanyl-D-alanine. ATP + 2 D-Alanine <=> ADP + Orthophosphate + D-Alanyl-D-alanine (R01150, EC 6.3.2.4). Catalysed by D-alanine-D-alanine ligase: ddlA (lam_613).
D-Glutamine => D-Glutamate. D-Glutamine + H2O <=> D-Glutamate + Ammonia (R01579, EC 3.5.1.2). Catalysed by glutaminase: glsA (lam_825); phosphoribosylformylglycinamidine synthase subunit PurQ / glutaminase: purL (lam_804).
D-Glutamate => UDP-N-acetylmuramoyl-L-alanyl-D-glutamate. ATP + UDP-N-acetylmuramoyl-L-alanine + D-Glutamate <=> ADP + Orthophosphate + UDP-N-acetylmuramoyl-L-alanyl-D-glutamate (R02783, EC 6.3.2.9). Catalysed by UDP-N-acetylmuramoylalanine--D-glutamate ligase: murD (lam_474).
L-Glutamate <=> D-Glutamate (R00260, EC 5.1.1.3). Catalysed by glutamate racemase: murI (lam_827).
LL-2,6-Diaminoheptanedioate <=> meso-2,6-Diaminoheptanedioate (R02735, EC 5.1.1.7). Catalysed by diaminopimelate epimerase: dapF (lam_242).
meso-2,6-Diaminoheptanedioate => L-Lysine. meso-2,6-Diaminoheptanedioate <=> L-Lysine + CO2 (R00451, EC 4.1.1.20). Catalysed by diaminopimelate decarboxylase: lysA (lam_277).

This pathway is D-Amino acid metabolism - Candidatus Liberibacter americanus.
KEGG pathway lar00470
Class: Metabolism > Metabolism of other amino acids
